Cholesterol metabolism in Actinomyces johnsonii F0542
Subsystem of AGORA2 Actinomyces johnsonii F0542, a genome-scale metabolic model of Actinomyces johnsonii F0542, version 2.01. It holds 3 reactions and 3 genes.

1. Dimethylallyltranstransferase, EC 2.5.1.1
   Dimethylallyl diphosphate + Isopentenyl diphosphate -> Geranyl diphosphate + Diphosphate  (cytosol)
   Genes: unknown genes and (HMPREF1979_RS01385 or HMPREF1979_RS04750)
   Rhea 22411; KEGG R01658; MetaNetX MNXR97512

2. Geranyltranstransferase, EC 2.5.1.10
   Geranyl diphosphate + Isopentenyl diphosphate -> Farnesyl diphosphate + Diphosphate  (cytosol)
   Genes: HMPREF1979_RS01525 or ((HMPREF1979_RS04750 or HMPREF1979_RS01385) and unknown genes
   Rhea 19364; KEGG R02003; MetaNetX MNXR99634

3. Farnesyltranstransferase, EC 2.5.1.29
   Farnesyl diphosphate + Isopentenyl diphosphate -> 2-trans,6-trans,10-trans-geranylgeranyl diphosphate(3-) + Diphosphate  (cytosol)
   Genes: HMPREF1979_RS01525 or (HMPREF1979_RS01385 or HMPREF1979_RS04750)
   MetaNetX MNXR55435